EMBL GEMs Kushneria avicenniae DSM 23439: Cofactor and Prosthetic Group Biosynthesis
Organism: Kushneria avicenniae DSM 23439
148 reactions and 137 genes.
The model file names no subsystems; reactions are grouped by the subsystem or pathway that their identifiers have in BiGG, VMH, KEGG or MetaCyc, so a group may be only a fragment of its pathway.

reaction | equation | compartment | EC | gene rule | PMID
ADCS: 4-amino-4-deoxychorismate synthase | Chorismate + L-Glutamine -> 4-amino-4-deoxychorismate + L-Glutamate | cytosol | 2.6.1.85 | WP_090131919.1 and WP_090135434.1 | -
ADCL: 4-aminobenzoate synthase | 4-amino-4-deoxychorismate -> 4-Aminobenzoate + H+ + Pyruvate | cytosol | 4.1.3.38 | WP_090130109.1 or WP_090130111.1 | -
DHPS2: Dihydropteroate synthase | 4-Aminobenzoate + 6-hydroxymethyl-dihydropterin pyrophosphate -> Dihydropteroate + Diphosphate | cytosol | 2.5.1.15 | - | -
DHFS: Dihydrofolate synthase | ATP + Dihydropteroate + L-Glutamate -> ADP + 7,8-Dihydrofolate + H+ + Phosphate | cytosol | 6.3.2.17 | WP_090130384.1 | -
DHFR: Dihydrofolate reductase | 7,8-Dihydrofolate + H+ + NADPH <-> NADP+ + 5,6,7,8-Tetrahydrofolate | cytosol | 1.5.1.3 | WP_090131214.1 or WP_090131583.1 | -
DXPS: 1-deoxy-D-xylulose 5-phosphate synthase | Glyceraldehyde 3-phosphate + H+ + Pyruvate -> CO2 + 1-deoxy-D-xylulose 5-phosphate | cytosol | 2.2.1.7 | WP_090132356.1 | -
DXPRIi: 1-deoxy-D-xylulose reductoisomerase | 1-deoxy-D-xylulose 5-phosphate + H+ + NADPH -> 2-C-methyl-D-erythritol 4-phosphate + NADP+ | cytosol | 1.1.1.267 | WP_090131178.1 | -
MEPCT: 2-C-methyl-D-erythritol 4-phosphate cytidylyltransferase | 2-C-methyl-D-erythritol 4-phosphate + CTP + H+ -> 4-(cytidine 5'-diphospho)-2-C-methyl-D-erythritol + Diphosphate | cytosol | 2.7.7.60 | WP_090131458.1 | -
CDPMEK: 4-(cytidine 5'-diphospho)-2-C-methyl-D-erythritol kinase | 4-(cytidine 5'-diphospho)-2-C-methyl-D-erythritol + ATP -> 2-phospho-4-(cytidine 5'-diphospho)-2-C-methyl-D-erythritol + ADP + H+ | cytosol | 2.7.1.148 | WP_090135389.1 | -
MECDPS: 2-C-methyl-D-erythritol 2,4-cyclodiphosphate synthase | 2-phospho-4-(cytidine 5'-diphospho)-2-C-methyl-D-erythritol -> 2-C-methyl-D-erythritol 2,4-cyclodiphosphate + CMP | cytosol | 4.6.1.12 | WP_090132007.1 | -
MECDPDH2: 2C-methyl-D-erythritol 2,4 cyclodiphosphate dehydratase | 2-C-methyl-D-erythritol 2,4-cyclodiphosphate + NADH -> 1-hydroxy-2-methyl-2-(E)-butenyl 4-diphosphate + H2O + NAD+ | cytosol | - | WP_090129983.1 | -
DMPPS: 1-hydroxy-2-methyl-2-(E)-butenyl 4-diphosphate reductase (dmpp) | H+ + 1-hydroxy-2-methyl-2-(E)-butenyl 4-diphosphate + NADH -> Dimethylallyl diphosphate + H2O + NAD+ | cytosol | 1.17.1.2 | WP_090135205.1 | -
DMATT: Dimethylallyltranstransferase | Dimethylallyl diphosphate + Isopentenyl diphosphate -> Geranyl diphosphate + Diphosphate | cytosol | 2.5.1.1 | WP_090132358.1 or WP_090135530.1 | -
GRTT: Geranyltranstransferase | Geranyl diphosphate + Isopentenyl diphosphate -> Farnesyl diphosphate + Diphosphate | cytosol | 2.5.1.10 | WP_090132358.1 or WP_090135350.1 | -
HEMEOS: Heme O synthase | Farnesyl diphosphate + H2O + Protoheme -> Heme O + Diphosphate | cytosol | 2.5.1.- | WP_090130848.1 | -
OCTDPS: Octaprenyl pyrophosphate synthase | Farnesyl diphosphate + 5 Isopentenyl diphosphate -> All-trans-Octaprenyl diphosphate + 5 Diphosphate | cytosol | 2.5.1.90 | WP_090134920.1 | -
DHNAOT: 1,4-dihydroxy-2-naphthoate octaprenyltransferase | 1,4-Dihydroxy-2-naphthoate + All-trans-Octaprenyl diphosphate -> 2-Demethylmenaquinone 8 + CO2 + H+ + Diphosphate | cytosol | - | - | -
AMMQT8_2: S-adenosylmethione:2-demethylmenaquinone methyltransferase | 2-Demethylmenaquinone 8 + S-Adenosyl-L-methionine -> S-Adenosyl-L-homocysteine + H+ + Menaquinone 8 | cytosol | - | WP_090130270.1 or WP_090131234.1 or WP_090133164.1 | -
HBZOPT: Hydroxybenzoate octaprenyltransferase | 4-Hydroxybenzoate + All-trans-Octaprenyl diphosphate -> 3-Octaprenyl-4-hydroxybenzoate + Diphosphate | cytosol | 2.5.1.39 | WP_090132940.1 | -
OPHBDC: Octaprenyl-hydroxybenzoate decarboxylase | 3-Octaprenyl-4-hydroxybenzoate + H+ -> 2-Octaprenylphenol + CO2 | cytosol | 4.1.1.98 | WP_090131210.1 or WP_090133127.1 or (WP_090131210.1 and WP_090133127.1) | -
OPHHX: 2-Octaprenylphenol hydroxylase | 2-Octaprenylphenol + 0.5 O2 -> 2-Octaprenyl-6-hydroxyphenol | cytosol | - | WP_090131230.1 | -
UDCPDPS: Undecaprenyl diphosphate synthase | Farnesyl diphosphate + 8 Isopentenyl diphosphate -> 8 Diphosphate + Undecaprenyl diphosphate | cytosol | 2.5.1, 2.5.1.31, 2.5.1. | WP_090131174.1 | -
IPDDI: Isopentenyl-diphosphate D-isomerase | Isopentenyl diphosphate <-> Dimethylallyl diphosphate | cytosol | 5.3.3.2 | WP_090134052.1 | -
IPDPS: 1-hydroxy-2-methyl-2-(E)-butenyl 4-diphosphate reductase (ipdp) | H+ + 1-hydroxy-2-methyl-2-(E)-butenyl 4-diphosphate + NADH -> H2O + Isopentenyl diphosphate + NAD+ | cytosol | 1.17.1.2 | WP_090134941.1 or WP_090135205.1 | -
PDX5PS: Pyridoxine 5'-phosphate synthase | 1-deoxy-D-xylulose 5-phosphate + NAD+ + O-Phospho-4-hydroxy-L-threonine -> CO2 + H+ + 2 H2O + NADH + Pyridoxine 5'-phosphate + Phosphate | cytosol | - | WP_090134872.1 or (WP_090130051.1 and WP_090135803.1) | -
PDX5POi: Pyridoxine 5'-phosphate oxidase | O2 + Pyridoxine 5'-phosphate -> Hydrogen peroxide + Pyridoxal 5'-phosphate | cytosol | 1.4.3.5 | WP_090130740.1 or WP_090131718.1 | -
ALATA_D2: D-alanine transaminase | D-Alanine + Pyridoxal 5'-phosphate -> Pyridoxamine 5'-phosphate + Pyruvate | cytosol | - | WP_090131492.1 | -
HYPOE: Hypothetical enyme | H2O + Pyridoxamine 5'-phosphate -> Phosphate + Pyridoxamine | cytosol | 3.1.3.74 | WP_090133110.1 | -
PYDAMK: Pyridoxamine kinase | ATP + Pyridoxamine -> ADP + H+ + Pyridoxamine 5'-phosphate | cytosol | 2.7.1.35 | WP_090132965.1 | -
PYAM5PO: Pyridoxamine 5'-phosphate oxidase | H2O + O2 + Pyridoxamine 5'-phosphate -> Hydrogen peroxide + Ammonium + Pyridoxal 5'-phosphate | cytosol | 1.4.3.5 | WP_090130740.1 or WP_090131718.1 | -
ALATA_L2: Alanine transaminase | L-Alanine + Pyridoxal 5'-phosphate -> Pyridoxamine 5'-phosphate + Pyruvate | cytosol | - | WP_090131492.1 | -
PYDXPP: Pyridoxal 5-phosphate phosphatase | H2O + Pyridoxal 5'-phosphate -> Phosphate + Pyridoxal | cytosol | 3.1.3.74 | WP_090130529.1 or WP_090132965.1 or WP_090133110.1 | -
PYDXK: Pyridoxal kinase | ATP + Pyridoxal -> ADP + H+ + Pyridoxal 5'-phosphate | cytosol | 2.7.1.35 | WP_090132965.1 | -
PDXPP: Pyridoxine 5-phosphate phosphatase | H2O + Pyridoxine 5'-phosphate -> Phosphate + Pyridoxine | cytosol | 3.1.3.74 | WP_090132965.1 or WP_090133110.1 | -
PYDXNK: Pyridoxine kinase | ATP + Pyridoxine -> ADP + H+ + Pyridoxine 5'-phosphate | cytosol | 2.7.1.35 | WP_090132965.1 | -
THZPSN: Thiazole phosphate synthesis | ATP + L-Cysteine + 1-deoxy-D-xylulose 5-phosphate + L-Tyrosine -> 4-Methyl-5-(2-phosphoethyl)-thiazole + L-Alanine + AMP + CO2 + H+ + H2O + Diphosphate + 4-Hydroxy-benzyl alcohol | cytosol | - | WP_090131543.1 or WP_090134957.1 | -
TMPPP: Thiamine-phosphate diphosphorylase | 2-Methyl-4-amino-5-hydroxymethylpyrimidine diphosphate + 4-Methyl-5-(2-phosphoethyl)-thiazole + H+ -> Diphosphate + Thiamin monophosphate | cytosol | 2.5.1.3 | WP_090133008.1 | -
TMPK: Thiamine-phosphate kinase | ATP + Thiamin monophosphate -> ADP + Thiamine diphosphate | cytosol | 2.7.4.16 | WP_090131543.1 | -
TDP: Thiamin pyrophosphatase | H2O + Thiamine diphosphate -> H+ + Phosphate + Thiamin monophosphate | cytosol | 3.6.1.15 | WP_090131775.1 | -
THMDP: Acidphosphatase | 2 H2O + Thiamine diphosphate -> H+ + 2 Phosphate + Thiamin | cytosol | 3.1.3.2 | - | -
THZPSN3: Thiazole phosphate synthesis | ATP + Dehydroglycine + 1-deoxy-D-xylulose 5-phosphate + H+ + IscS with bound sulfur + NADPH -> 4-Methyl-5-(2-phosphoethyl)-thiazole + AMP + CO2 + 2 H2O + IscS sulfur acceptor protein + NADP+ + Diphosphate | cytosol | - | - | -
ICYSDS: ISC Cysteine desulfuration | L-Cysteine + IscS sulfur acceptor protein -> L-Alanine + IscS with bound sulfur | cytosol | - | WP_090134079.1 | -
MOADSUx: MoaD sulfuration (nadh, assumed) | IscS with bound sulfur + MoaD Protein with bound AMP + NADH -> AMP + IscS sulfur acceptor protein + MoaD Protein with thiocarboxylate + NAD+ | cytosol | - | - | -
MPTS: Molybdopterin synthase | Cyclic pyranopterin monophosphate + Cu2+ + 2 MoaD Protein with thiocarboxylate -> 5 H+ + 2 MoaD Protein with carboxylate + Molybdopterin | cytosol | - | - | -
MPTSS: Molybdopterin synthase sulfurylase | ATP + H+ + MoaD Protein with carboxylate -> MoaD Protein with bound AMP + Diphosphate | cytosol | - | WP_090131624.1 or WP_090134144.1 | -
MPTAT: Molybdopterin adenylyltransferase | ATP + H+ + Molybdopterin -> Adenylated molybdopterin + Diphosphate | cytosol | 2.7.7.75 | WP_090129885.1 | -
BMOCOS: Bis-molybdenum cofactor synthase | Molybdenum cofactor + Adenylated molybdopterin -> AMP + Bis-molybdenum cofactor + Cu2+ | cytosol | - | WP_090129887.1 or WP_090136187.1 | -
BMOGDS1: Bis-molybdopterin guanine dinucleotide synthase (single GDP) | Bis-molybdenum cofactor + GTP + H+ -> Bis-molybdopterin mono-guanine dinucleotide + Diphosphate | cytosol | - | WP_090136191.1 or (WP_090136189.1 and WP_090136191.1) | -
BMOGDS2: Bis-molybdopterin guanine dinucleotide synthase | Bis-molybdopterin mono-guanine dinucleotide + GTP + H+ -> Bis-molybdopterin guanine dinucleotide + Diphosphate | cytosol | - | WP_090136191.1 or (WP_090136189.1 and WP_090136191.1) | -
MOCOS: Molybdenum cofactor synthase | 2 H+ + Molybdate + Adenylated molybdopterin -> AMP + Cu2+ + H2O + Molybdenum cofactor | cytosol | - | WP_090129887.1 or WP_090136187.1 | -
GLUCYS: Gamma-glutamylcysteine synthetase | ATP + L-Cysteine + L-Glutamate -> ADP + Gamma-L-Glutamyl-L-cysteine + H+ + Phosphate | cytosol | 6.3.2.2 | WP_090131565.1 | -
GTHS: Glutathione synthetase | ATP + Gamma-L-Glutamyl-L-cysteine + Glycine -> ADP + Reduced glutathione + H+ + Phosphate | cytosol | 6.3.2.3 | WP_090132386.1 | -
FALGTHLs: Formaldehyde glutathione ligase (spontaneous) | Formaldehyde + Reduced glutathione <-> Hydroxymethylglutathione | cytosol | 4.4.1.22 | none (spontaneous) | -
FALDH2: Formaldehyde dehydrogenase | Hydroxymethylglutathione + NAD+ <-> S-Formylglutathione + H+ + NADH | cytosol | 1.1.1, 1.1.1.284 | WP_090131598.1 | -
SFGTHi: S-Formylglutathione hydralase | S-Formylglutathione + H2O -> Formate + Reduced glutathione + H+ | cytosol | 3.1.2.12 | WP_090133381.1 | -
GTHOr: Glutathione oxidoreductase | Oxidized glutathione + H+ + NADPH <-> 2 Reduced glutathione + NADP+ | cytosol | 1.8.1.7 | WP_090129845.1 | -
GLUTRS: Glutamyl-tRNA synthetase | ATP + L-Glutamate + TRNA (Glu) -> AMP + L-Glutamyl-tRNA(Glu) + Diphosphate | cytosol | 6.1.1.24 | WP_090130824.1 or WP_090136027.1 | -
GLUTRR: Glutamyl-tRNA reductase | L-Glutamyl-tRNA(Glu) + H+ + NADPH -> L-Glutamate 1-semialdehyde + NADP+ + TRNA (Glu) | cytosol | 1.2.1.70 | WP_090135381.1 | -
G1SAT: Glutamate-1-semialdehyde aminotransferase | L-Glutamate 1-semialdehyde <-> 5-Amino-4-oxopentanoate | cytosol | 5.4.3.8 | WP_090133010.1 | -
PPBNGS: Porphobilinogen synthase | 2 5-Amino-4-oxopentanoate -> H+ + 2 H2O + Porphobilinogen | cytosol | 4.2.1.24 | WP_090132084.1 | -
HMBS: Hydroxymethylbilane synthase | H2O + 4 Porphobilinogen -> Hydroxymethylbilane + 4 Ammonium | cytosol | 4.3.1.8 | WP_090132196.1 | -
UPP3S: Uroporphyrinogen-III synthase | Hydroxymethylbilane -> H2O + Uroporphyrinogen III | cytosol | 4.2.1.75 | WP_090132194.1 | -
UPP3MT: Uroporphyrinogen methyltransferase | 2 S-Adenosyl-L-methionine + Uroporphyrinogen III -> 2 S-Adenosyl-L-homocysteine + Dihydrosirohydrochlorin + H+ | cytosol | 2.1.1.107 | WP_090130799.1 or WP_090133231.1 | -
SHCHD2: Sirohydrochlorin dehydrogenase (NAD) | Dihydrosirohydrochlorin + NAD+ -> H+ + NADH + Sirohydrochlorin | cytosol | 1.3.1.76 | WP_090130799.1 | -
SHCHF: Sirohydrochlorin ferrochelatase | Fe2+ + Sirohydrochlorin -> 3 H+ + Siroheme | cytosol | 4.99.1.4 | WP_090130799.1 | -
UPPDC1: Uroporphyrinogen decarboxylase (uroporphyrinogen III) | 4 H+ + Uroporphyrinogen III -> 4 CO2 + Coproporphyrinogen III | cytosol | 4.1.1.37 | WP_090132347.1 | -
CPPPGO: Coproporphyrinogen oxidase (O2 required) | Coproporphyrinogen III + 2 H+ + O2 -> 2 CO2 + 2 H2O + Protoporphyrinogen IX | cytosol | 1.3.3.3 | WP_090134108.1 | -
PPPGO: Protoporphyrinogen oxidase (aerobic) | 1.5 O2 + Protoporphyrinogen IX -> 3 H2O + Protoporphyrin | cytosol | 1.3.3.4 | WP_090133301.1 or WP_090135377.1 | -
FCLT: Ferrochelatase | Fe2+ + Protoporphyrin -> 2 H+ + Protoheme | cytosol | 4.99.1.1 | WP_090133495.1 | -
CPPPGO2: Oxygen Independent coproporphyrinogen-III oxidase | 2 S-Adenosyl-L-methionine + Coproporphyrinogen III -> 2 CO2 + 2 5'-Deoxyadenosine + 2 L-Methionine + Protoporphyrinogen IX | cytosol | 1.3.99.22 | WP_090132157.1 or WP_090133024.1 | -
5DOAN: 5'-deoxyadenosine nuclosidase | 5'-Deoxyadenosine + H2O -> 5'-deoxyribose + Adenine | cytosol | - | - | -
OHPBAT: O-Phospho-4-hydroxy-L-threonine:2-oxoglutarate aminotransferase | L-Glutamate + 2-Oxo-3-hydroxy-4-phosphobutanoate <-> 2-Oxoglutarate + O-Phospho-4-hydroxy-L-threonine | cytosol | 2.6.1.52 | WP_090135515.1 | -
4HTHRS: 4-Hydroxy-L-threonine synthase | H2O + O-Phospho-4-hydroxy-L-threonine -> 4-Hydroxy-L-threonine + Phosphate | cytosol | 4.2.3.1 | WP_090131078.1 | -
AMMQLT8: S-adenosylmethione:2-demthylmenaquinole methyltransferase (menaquinone 8) | 2-Demethylmenaquinol 8 + S-Adenosyl-L-methionine -> S-Adenosyl-L-homocysteine + H+ + Menaquinol 8 | cytosol | 2.1.1.163 | WP_090131234.1 | -
AMPMS: 4-amino-2-methyl-5-phosphomethylpyrimidine synthetase | 5-amino-1-(5-phospho-D-ribosyl)imidazole + H2O -> 4-Amino-2-methyl-5-phosphomethylpyrimidine + 2 Formate + 4 H+ | cytosol | - | WP_090131425.1 | -
PMPK: Phosphomethylpyrimidine kinase | 4-Amino-2-methyl-5-phosphomethylpyrimidine + ATP -> 2-Methyl-4-amino-5-hydroxymethylpyrimidine diphosphate + ADP | cytosol | 2.7.4.7 | WP_090132251.1 or WP_090133005.1 or WP_090133008.1 | -
2MAHMP: 2-Methyl-4-amino-5-hydroxymethylpyrimidine diphosphatase | 2-Methyl-4-amino-5-hydroxymethylpyrimidine diphosphate + H2O -> 4-Amino-2-methyl-5-phosphomethylpyrimidine + H+ + Phosphate | cytosol | - | WP_090130529.1 or WP_090131775.1 | -
AMPMS2: 4-amino-2-methyl-5-phosphomethylpyrimidine synthetase | 5-amino-1-(5-phospho-D-ribosyl)imidazole + H2O + NAD+ -> 4-Amino-2-methyl-5-phosphomethylpyrimidine + 2 Formate + 3 H+ + NADH | cytosol | - | WP_090131425.1 | -
ASP1DC: Aspartate 1-decarboxylase | L-Aspartate + H+ -> Beta-Alanine + CO2 | cytosol | 4.1.1.15 | WP_090135005.1 | -
PANTS: Pantothenate synthase | Beta-Alanine + ATP + (R)-Pantoate -> AMP + H+ + (R)-Pantothenate + Diphosphate | cytosol | 6.3.2.1 | WP_090136035.1 | -
PNTK: Pantothenate kinase | ATP + (R)-Pantothenate -> D-4'-Phosphopantothenate + ADP + H+ | cytosol | 2.7.1.33 | WP_090130855.1 | -
PPNCL2: Phosphopantothenate-cysteine ligase | D-4'-Phosphopantothenate + CTP + L-Cysteine -> N-((R)-4-Phosphopantothenoyl)-L-cysteine + CMP + H+ + Diphosphate | cytosol | 6.3.2.5 | WP_090131127.1 | -
PPCDC: Phosphopantothenoylcysteine decarboxylase | N-((R)-4-Phosphopantothenoyl)-L-cysteine + H+ -> CO2 + Pantetheine 4'-phosphate | cytosol | 4.1.1.36 | WP_090131127.1 | -
PTPATi: Pantetheine-phosphate adenylyltransferase | ATP + H+ + Pantetheine 4'-phosphate -> Dephospho-CoA + Diphosphate | cytosol | 2.7.7.3 | WP_090134886.1 | -
DPCOAK: Dephospho-CoA kinase | ATP + Dephospho-CoA -> ADP + CoA + H+ | cytosol | 2.7.1.24 | WP_090135226.1 | -
ASPO6: L-aspartate oxidase | L-Aspartate + O2 -> H+ + Hydrogen peroxide + Iminoaspartate | cytosol | 1.4.3.16 | - | -
QULNS: Quinolinate synthase | Dihydroxyacetone phosphate + Iminoaspartate -> 2 H2O + Phosphate + Quinolinate | cytosol | 2.5.1.72 | WP_090133064.1 | -
NNDPR: Nicotinate-nucleotide diphosphorylase (carboxylating) | 2 H+ + 5-Phospho-alpha-D-ribose 1-diphosphate + Quinolinate -> CO2 + Nicotinate D-ribonucleotide + Diphosphate | cytosol | 2.4.2.19 | WP_090133062.1 | -
BTS2: Biotin synthase (ala-L producing) | L-Cysteine + Dethiobiotin -> L-Alanine + Biotin + 2 H+ | cytosol | - | WP_090135948.1 | -
BTS3r: Biotin synthase | Dethiobiotin + 2 Sulfur <-> Biotin + Hydrogen sulfide | cytosol | 2.8.1.6 | - | -
BTS4: Biotin synthase | S-Adenosyl-L-methionine + Dethiobiotin + Sulfur -> Biotin + 5'-Deoxyadenosine + H+ + L-Methionine | cytosol | 2.8.1.6 | WP_090135948.1 | -
CBIAT: Cobinamide adenyltransferase | ATP + Cobinamide + H+ <-> Adenosyl cobinamide + Inorganic triphosphate | cytosol | 2.5.1.17 | WP_090130803.1 | -
CBLAT: Cob(I)alamin adenosyltransferase | ATP + Cob(I)alamin + H+ <-> Adenosylcobalamin + Inorganic triphosphate | cytosol | 2.5.1.17 | WP_090130803.1 | -
CBIAT_DELETE: Cobinamide adenyltransferase | ATP + Cobinamide + H2O -> Adenosyl cobinamide + Phosphate + Diphosphate | cytosol | - | WP_090130803.1 | -
CBLAT_DELETE: Cob(I)alamin adenosyltransferase | ATP + Cob(I)alamin + H2O -> Adenosylcobalamin + Phosphate + Diphosphate | cytosol | 2.5.1.17 | WP_090130803.1 | -
CPMPS: Cyclic pyranopterin monophosphate synthase | GTP + H2O -> Cyclic pyranopterin monophosphate + Diphosphate | cytosol | 4.1.99.18 | - | -
DB4PS: 3,4-Dihydroxy-2-butanone-4-phosphate synthase | D-Ribulose 5-phosphate -> 3,4-dihydroxy-2-butanone 4-phosphate + Formate + H+ | cytosol | 4.1.99.12 | WP_090131538.1 or WP_090134748.1 | -
RBFSa: Riboflavin synthase | 4-(1-D-Ribitylamino)-5-aminouracil + 3,4-dihydroxy-2-butanone 4-phosphate -> 6,7-Dimethyl-8-(1-D-ribityl)lumazine + 2 H2O + Phosphate | cytosol | 2.5.1.78 | WP_090131539.1 or WP_090136201.1 | -
RBFSb: Riboflavin synthase | 2 6,7-Dimethyl-8-(1-D-ribityl)lumazine -> 4-(1-D-Ribitylamino)-5-aminouracil + Riboflavin | cytosol | 2.5.1.9 | - | -
FLVRx: Flavin reductase (NAD) | H+ + NADH + Riboflavin -> NAD+ + Reduced riboflavin | cytosol | 1.5.1.41 | WP_090131212.1 or WP_090132664.1 | -
RBFK: Riboflavin kinase | ATP + Riboflavin -> ADP + FMN + H+ | cytosol | 2.7.1.26 | WP_090134934.1 | -
FMNAT: FMN adenylyltransferase | ATP + FMN + H+ -> FAD + Diphosphate | cytosol | 2.7.7.2 | WP_090134934.1 | -
FMNRx: FMN reductase | FMN + H+ + NADH -> Reduced FMN + NAD+ | cytosol | 1.5.1.42 | WP_090130303.1 or WP_090131212.1 or WP_090132860.1 | -
FMNRx2: FMN reductase | FMN + H+ + NADPH -> Reduced FMN + NADP+ | cytosol | 1.5.1.39 | WP_090130303.1 or WP_090131212.1 | -
DHNCOAS: 1,4-dihydroxy-2-napthoyl-CoA synthase | H+ + O-Succinylbenzoyl-CoA -> 1,4-dihydroxy-2-napthoyl-CoA + H2O | cytosol | - | - | -
DHNCOAT: 1,4-dihydroxy-2-napthoyl-CoA thioesterase | 1,4-dihydroxy-2-napthoyl-CoA + H2O -> CoA + 1,4-Dihydroxy-2-naphthoate + H+ | cytosol | - | WP_090129810.1 | -
E4PD: Erythrose 4-phosphate dehydrogenase | D-Erythrose 4-phosphate + H2O + NAD+ <-> 4-Phospho-D-erythronate + 2 H+ + NADH | cytosol | 1.2.1.72 | - | -
PERD: Erythronate 4-phosphate (4per) dehydrogenase | 4-Phospho-D-erythronate + NAD+ <-> H+ + NADH + 2-Oxo-3-hydroxy-4-phosphobutanoate | cytosol | 1.1.1.290 | WP_090131816.1 | -
FADRx: FAD reductase | FAD + H+ + NADH -> FADH2 + NAD+ | cytosol | 1.5.1.45 | WP_090131212.1 or WP_090133272.1 | -
FE3Ri: Fe(III) reduction | FADH2 + 2 Fe3+ -> FAD + 2 Fe2+ + 2 H+ | cytosol | - | WP_090131212.1 | -
S2FE2SS2: SUF [2Fe-2S] Synthesis II | ATP + FADH2 + 2 Fe2+ + H2O + SufBCD with bound [2Fe-2S] cluster + 2 SufSE with bound sulfur -> ADP + FAD + 7 H+ + Phosphate + SufBCD with two bound [2Fe-2S] clusters + 2 SufSE sulfur acceptor complex | cytosol | - | - | -
S4FE4SR: SUF [4Fe-4S] Reduction | FADH2 + 2 H+ + SufBCD with two bound [2Fe-2S] clusters -> FAD + SufBCD with bound [4Fe-4S] cluster | cytosol | - | WP_090131741.1 and WP_090131743.1 and WP_090132037.1 | -
S4FE4ST: SUF [4Fe-4S] Transfer | 4 H+ + SufBCD with bound [4Fe-4S] cluster -> [4Fe-4S] iron-sulfur cluster + SufBCD scaffold complex | cytosol | - | - | -
LIPOS: Lipoate synthase | [4Fe-4S] iron-sulfur cluster + 2 S-Adenosyl-L-methionine + H+ + NAD+ + Octanoate (protein bound) -> [2Fe-2S] iron-sulfur cluster + 2 5'-Deoxyadenosine + 2 Fe2+ + Lipoate (protein bound) + 2 L-Methionine + NADH | cytosol | - | WP_090130198.1 | -
BTS5: Biotin synthase | [2Fe-2S] iron-sulfur cluster + S-Adenosyl-L-methionine + Dethiobiotin -> [2Fe-1S] desulfurated iron-sulfur cluster + Biotin + 5'-Deoxyadenosine + H+ + L-Methionine | cytosol | - | WP_090135948.1 | -
S2FE2SR: SUF [2Fe-2S] regeneration | [2Fe-1S] desulfurated iron-sulfur cluster + ATP + H2O + SufBCD scaffold complex + SufSE with bound sulfur -> ADP + 5 H+ + Phosphate + SufBCD with bound [2Fe-2S] cluster + SufSE sulfur acceptor complex | cytosol | - | WP_090129865.1 and WP_090131741.1 and WP_090131743.1 and WP_090131745.1 and WP_090132037.1 | -
SCYSDS: SUF Cysteine desulfuration | L-Cysteine + SufSE sulfur acceptor complex -> L-Alanine + SufSE with bound sulfur | cytosol | - | WP_090129865.1 and WP_090131745.1 | -
GTHRDHpp: Glutathione hydralase (periplasmic) | Reduced glutathione + H2O -> Cys-Gly + L-Glutamate | periplasm | 3.4.19, 3.4.19.13 | WP_090135451.1 | -
GTPCI: GTP cyclohydrolase I | GTP + H2O -> 2-Amino-4-hydroxy-6-(erythro-1,2,3-trihydroxypropyl)dihydropteridine triphosphate + Formate + H+ | cytosol | 3.5.4.16 | WP_090130237.1 | -
DNTPPA: Dihydroneopterin triphosphate pyrophosphatase | 2-Amino-4-hydroxy-6-(erythro-1,2,3-trihydroxypropyl)dihydropteridine triphosphate + H2O -> Dihydroneopterin monophosphate + H+ + Diphosphate | cytosol | 3.6.1.67 | WP_090130192.1 or WP_090131571.1 or WP_090133225.1 or WP_090135519.1 | -
DNMPPA: Dihydroneopterin monophosphate dephosphorylase | Dihydroneopterin monophosphate + H2O -> Dihydroneopterin + Phosphate | cytosol | 3.6.1.- | WP_090131571.1 or WP_090133225.1 | -
DHNPA2r: Dihydroneopterin aldolase reversible | Dihydroneopterin <-> 6-hydroxymethyl dihydropterin + Glycolaldehyde | cytosol | 4.1.2.25 | WP_090133410.1 | -
HPPK2: 6-hydroxymethyl-dihydropterin pyrophosphokinase | 6-hydroxymethyl dihydropterin + ATP -> 6-hydroxymethyl-dihydropterin pyrophosphate + AMP + H+ | cytosol | 2.7.6.3 | WP_090136031.1 | -
GTPCII2: GTP cyclohydrolase II (25drapp) | GTP + 3 H2O -> 2,5-Diamino-6-(ribosylamino)-4-(3H)-pyrimidinone 5'-phosphate + Formate + 2 H+ + Diphosphate | cytosol | 3.5.4.25 | - | -
DHPPDA2: Diaminohydroxyphosphoribosylaminopryrimidine deaminase (25drapp) | 2,5-Diamino-6-(ribosylamino)-4-(3H)-pyrimidinone 5'-phosphate + H+ + H2O -> 5-Amino-6-(5'-phosphoribosylamino)uracil + Ammonium | cytosol | 3.5.4.26 | WP_090130609.1 or WP_090131536.1 | -
APRAUR: 5-amino-6-(5-phosphoribosylamino)uracil reductase | 5-Amino-6-(5'-phosphoribosylamino)uracil + H+ + NADPH -> 5-Amino-6-(5'-phosphoribitylamino)uracil + NADP+ | cytosol | 1.1.1.193 | WP_090130609.1 or WP_090131536.1 | -
PMDPHT: Pyrimidine phosphatase | 5-Amino-6-(5'-phosphoribitylamino)uracil + H2O -> 4-(1-D-Ribitylamino)-5-aminouracil + Phosphate | cytosol | 3.1.3.- | - | -
GTPDPK: GTP diphosphokinase | ATP + GTP -> AMP + Guanosine 3'-diphosphate 5'-triphosphate + H+ | cytosol | 2.7.6.5 | WP_090130046.1 | -
GTPDPDP: Guanosine-5'-triphosphate,3'-diphosphate diphosphatase | Guanosine 3'-diphosphate 5'-triphosphate + H2O -> H+ + Phosphate + Guanosine 3',5'-bis(diphosphate) | cytosol | 3.6.1.40 | WP_090131204.1 | -
PPGPPDP: Guanosine-3',5'-bis(diphosphate) 3'-diphosphatase | H2O + Guanosine 3',5'-bis(diphosphate) -> GDP + Diphosphate | cytosol | 3.1.7.2 | WP_090132918.1 | -
HETZK: Hydroxyethylthiazole kinase | 4-Methyl-5-(2-hydroxyethyl)-thiazole + ATP -> 4-Methyl-5-(2-phosphoethyl)-thiazole + ADP + H+ | cytosol | 2.7.1.50 | WP_090133272.1 | -
HMPK1: Hydroxymethylpyrimidine kinase (ATP) | 4-Amino-5-hydroxymethyl-2-methylpyrimidine + ATP -> 4-Amino-2-methyl-5-phosphomethylpyrimidine + ADP + H+ | cytosol | 2.7.1.49 | WP_090132251.1 or WP_090132948.1 or WP_090132965.1 or WP_090133005.1 or WP_090133008.1 | -
ICHORS: Isochorismate synthase | Chorismate <-> Isochorismate | cytosol | 5.4.4.2 | WP_090134808.1 | -
ICHORT: Isochorismatase | H2O + Isochorismate -> 2,3-Dihydro-2,3-dihydroxybenzoate + Pyruvate | cytosol | 3.3.2.1 | WP_090134805.1 | -
DHBD: 2,3-dihydro-2,3-dihydroxybenzoate dehydrogenase | 2,3-Dihydro-2,3-dihydroxybenzoate + NAD+ <-> 2,3-Dihydroxybenzoate + H+ + NADH | cytosol | 1.3.1.28 | WP_090134803.1 or WP_090135849.1 | -
DHBS: 2,3-dihydroxybenzoate adenylate synthase | 2,3-Dihydroxybenzoate + ATP + H+ -> (2,3-Dihydroxybenzoyl)adenylate + Diphosphate | cytosol | 2.7.7.58 | WP_090134807.1 | -
ENTCS: Enterochelin synthase | 3 (2,3-Dihydroxybenzoyl)adenylate + 3 L-seryl-AMP -> 6 AMP + Enterochelin + 9 H+ | cytosol | - | WP_090133371.1 | -
LIPOCT: Lipoyl(octanoyl) transferase | H+ + Octanoyl-ACP (n-C8:0ACP) -> Acyl carrier protein + Octanoate (protein bound) | cytosol | - | WP_090130200.1 | -
MOHMT: 3-methyl-2-oxobutanoate hydroxymethyltransferase | 3-Methyl-2-oxobutanoate + H2O + 5,10-Methylenetetrahydrofolate -> 2-Dehydropantoate + 5,6,7,8-Tetrahydrofolate | cytosol | 2.1.2.11 | WP_090136033.1 | -
DPR: 2-dehydropantoate 2-reductase | 2-Dehydropantoate + H+ + NADPH -> NADP+ + (R)-Pantoate | cytosol | 1.1.1.169 | WP_090136231.1 | -
NADDP: NAD diphosphatase | H2O + NAD+ -> AMP + 2 H+ + NMN | cytosol | 3.6.1.9 | WP_090129928.1 or WP_090133750.1 | -
NMNAT: Nicotinamide-nucleotide adenylyltransferase | ATP + H+ + NMN -> NAD+ + Diphosphate | cytosol | 2.7.7.18 | WP_090130778.1 | -
NADK: NAD kinase | ATP + NAD+ -> ADP + H+ + NADP+ | cytosol | 2.7.1.23 | WP_090130487.1 | -
NADS1: NAD synthase (nh3) | ATP + Deamino-NAD+ + Ammonium -> AMP + H+ + NAD+ + Diphosphate | cytosol | 6.3.1.5 | WP_090134864.1 or WP_090135963.1 | -
NNAM: Nicotinamidase | H2O + Nicotinamide -> Nicotinate + Ammonium | cytosol | 3.5.1.19 | WP_090134284.1 | -
RNMK: Ribosylnicotinamide kinase | ATP + N Ribosylnicotinamide C11H15N2O5 -> ADP + H+ + NMN | cytosol | 2.7.1.22 | WP_090134004.1 | -
SERASr: (L-seryl)adenylate synthase | ATP + H+ + L-Serine <-> Diphosphate + L-seryl-AMP | cytosol | - | WP_090133505.1 | -
TYRL: Tyrosine lyase | S-Adenosyl-L-methionine + NADPH + L-Tyrosine -> P-Cresol + 5'-Deoxyadenosine + Dehydroglycine + H+ + L-Methionine + NADP+ | cytosol | 4.1.99.19 | WP_090132273.1 | -

Genes: WP_090130529.1, WP_090131775.1, WP_090131078.1, WP_090130109.1, WP_090130111.1, WP_090131919.1, WP_090135434.1, WP_090131492.1, WP_090131234.1, WP_090130270.1, WP_090133164.1, WP_090131425.1, WP_090130609.1, WP_090131536.1, WP_090135005.1, WP_090129887.1, WP_090136187.1, WP_090136191.1, WP_090136189.1, WP_090135948.1, WP_090130803.1, WP_090135389.1, WP_090134108.1, WP_090132157.1, WP_090133024.1, WP_090131538.1, WP_090134748.1, WP_090134803.1, WP_090135849.1, WP_090134807.1, WP_090131214.1, WP_090131583.1, WP_090130384.1, WP_090129810.1, WP_090133410.1, WP_090132358.1, WP_090135530.1, WP_090135205.1, WP_090131571.1, WP_090133225.1, WP_090130192.1, WP_090135519.1, WP_090135226.1, WP_090136231.1, WP_090131178.1, WP_090132356.1, WP_090133371.1, WP_090131212.1, WP_090133272.1, WP_090131598.1, WP_090133495.1, WP_090132664.1, WP_090134934.1, WP_090130303.1, WP_090132860.1, WP_090133010.1, WP_090131565.1, WP_090135381.1, WP_090130824.1, WP_090136027.1, WP_090135350.1, WP_090129845.1, WP_090135451.1, WP_090132386.1, WP_090130237.1, WP_090131204.1, WP_090130046.1, WP_090132940.1, WP_090130848.1, WP_090132196.1, WP_090132251.1, WP_090132948.1, WP_090132965.1, WP_090133005.1, WP_090133008.1, WP_090136031.1, WP_090133110.1, WP_090134808.1, WP_090134805.1, WP_090134079.1, WP_090134052.1, WP_090134941.1, WP_090130200.1, WP_090130198.1, WP_090129983.1, WP_090132007.1, WP_090131458.1, WP_090136033.1, WP_090129885.1, WP_090131624.1, WP_090134144.1, WP_090129928.1, WP_090133750.1, WP_090130487.1, WP_090134864.1, WP_090135963.1, WP_090130778.1, WP_090134284.1, WP_090133062.1, WP_090134920.1, WP_090135515.1, WP_090131210.1, WP_090133127.1, WP_090131230.1, WP_090136035.1, WP_090130740.1, WP_090131718.1, WP_090134872.1, WP_090130051.1, WP_090135803.1, WP_090131816.1, WP_090130855.1, WP_090132084.1, WP_090131127.1, WP_090132918.1, WP_090133301.1, WP_090135377.1, WP_090134886.1, WP_090133064.1, WP_090131539.1, WP_090136201.1, WP_090134004.1, WP_090129865.1, WP_090131741.1, WP_090131743.1, WP_090131745.1, WP_090132037.1, WP_090133505.1, WP_090133381.1, WP_090130799.1, WP_090131543.1, WP_090134957.1, WP_090132273.1, WP_090131174.1, WP_090133231.1, WP_090132194.1, WP_090132347.1